Dimethylallyl diphosphate biosynthesis in Cryptococcus floricola

Class: Isoprenoid biosynthesis. Proteins placed by automatic annotation (unreviewed entries).

Sub-pathway: dimethylallyl diphosphate from isopentenyl diphosphate
Step 1 of 1: isopentenyl-diphosphate Delta-isomerase (EC 5.3.3.2). Genes: B9479_003349 (A0A5D3AZQ2)
  isopentenyl diphosphate = dimethylallyl diphosphate [RHEA:23284]
